Sptbn2
Organism: Rattus norvegicus (translated from human by orthology)
Identifier: A0A8I6A0L7

Regulation collected from pathway and interaction resources:
- Capn1 inhibits Sptbn2 [CA1, Cui2007, Wang; PMID 11880203, 12446661]
- A0A8I6B409 inhibits Sptbn2 [CA1, Cui2007, Wang; PMID 2492524]
- Calm1 (Calmodulin-1) inhibits Sptbn2 [CA1, Cui2007, Wang; PMID 2492524]
- Calm2 inhibits Sptbn2 [CA1, Cui2007, Wang; PMID 2492524]
- Calm2-ps2 inhibits Sptbn2 [CA1, Cui2007, Wang; PMID 2492524]
- Src (Proto-oncogene tyrosine-protein kinase Src) activates Sptbn2 [CA1, Cui2007, Wang; PMID 12446661]
- E2f4 regulates transcription of Sptbn2 [HTRIdb; PMID 17531812]
- Binding partners, no direction known: A6K4L3 [CA1, Cui2007, Wang; PMID 11677266, 9670010]; Actr1a [HINT, HPRD, Lit-BM-17; PMID 11357136, 11461920]; Ank1 [CA1, Cui2007, Wang; PMID 11086001, 2933395, 7621818]; Apc [SPIKE; PMID 20936779]; Celsr3 [HPRD, SPIKE; PMID 12421765, 17145710]; Epb41 [CA1, Cui2007, Wang; PMID 1647028, 3121803]; Ptprn [CA1, Cui2007, Wang; PMID 11086001]